MapMan bin: Multi-process regulation > phosphatidylinositol and inositol phosphate system > degradation > phosphatidylinositol 3-phosphate phosphatase (MTM)
Species: Carica papaya
Database: MapMan bin assignment (PLAZA 5.0)
Identifier: 27.5.2.6
Parent bin: Multi-process regulation > phosphatidylinositol and inositol phosphate system > degradation

Genes assigned to this bin (2):
- Cpa.g.c33984
- Cpa.g.sc942.1
